A KEGG organism pathway
Organism: Puntigrus tetrazona (Sumatra barb) (Eukaryotes > Animals > Fishes > Cypriniformes)
The steps and any description are KEGG's general ones. This genome's genes are matched to them by orthology.

[Interactions and regulation (reference wiring, genes placed by orthology)]
dchs1b/dchs2/dchs1a indirectly activates the complex of wwc1 + nf2b/nf2a + frmd6/122355339 [FRMD1]/zgc:172136.
rassf1 activates stk3.
stk3 activates lats1/lats2 and mob1bb/mob1ba/mob1a by phosphorylation.
lats1/lats2 inhibits yap1/wwtr1 by phosphorylation.
rassf6 inhibits stk3.
csnk1e indirectly activates the complex of wwc1 + nf2b/nf2a + frmd6/122355339 [FRMD1]/zgc:172136.
wwc1 indirectly activates the complex of sav1 + stk3.
rassf2a/rassf2b/rassf4a inhibits stk3.
lats1/lats2 inhibits yap1 by phosphorylation.
ajuba/limd1a/122323000 [AJUBA] inhibits sav1 and lats1/lats2.
yap1/wwtr1 binds tead3a group (tead3a, tead1a, tead3b, tead1b).
dchs1b/dchs2/dchs1a indirectly activates the complex of wwc1 + nf2b/nf2a.
csnk1e indirectly activates the complex of wwc1 + nf2b/nf2a.
wwc1 indirectly activates the complex of sav1 + stk3.
yap1 binds tead3a group.
lats1/lats2 inhibits yap1.
pak1 indirectly activates tead3a group.

[Genes]
pak1 (122323179): serine/threonine-protein kinase PAK 1 [K04409; EC 2.7.11.1]
stk3 (122323703): serine/threonine-protein kinase 3 [K04412]
mob1bb (122341111): MOB kinase activator 1 [K06685]
mob1ba (122345990): MOB kinase activator 1 [K06685]
mob1a (122346194): MOB kinase activator 1 [K06685]
lats1 (122324810): serine/threonine-protein kinase LATS1/2 [K08791; EC 2.7.11.1]
lats2 (122351988): serine/threonine-protein kinase LATS1/2 [K08791; EC 2.7.11.1]
csnk1e (122355167): casein kinase I [K08960; EC 2.7.11.1]
tead3a (122328964): transcriptional enhancer factor TEF-5 isoform X1 [K09448]
tead1a (122330502): transcriptional enhancer factor TEF-1a [K09448]
tead3b (122347075): TEA domain family member 3 b isoform X1 [K09448]
tead1b (122348448): transcriptional enhancer factor TEF-1 isoform X1 [K09448]
rassf1 (122327399): Ras association domain-containing protein 1 [K09850]
rassf2a (122350943): Ras association domain-containing protein 2/4 [K09851]
rassf2b (122352962): Ras association domain-containing protein 2/4 [K09851]
rassf4a (122356102): Ras association domain-containing protein 2/4 [K09851]
rassf6 (122352381): Ras association domain-containing protein 6 [K09854]
dchs1b (122352503): protocadherin-16/23 [K16507]
dchs2 (122357554): protocadherin-16/23 [K16507]
dchs1a (122359483): protocadherin-16/23 [K16507]
122323000: Wilms tumor protein 1-interacting protein homolog [K16682]
ajuba (122348729): LIM domain-containing protein ajuba [K16682]
limd1a (122360568): LIM domain-containing protein 1 isoform X1 [K16682]
nf2b (122326339): merlin [K16684]
nf2a (122345898): merlin [K16684]
wwc1 (122326494): protein KIBRA [K16685]
sav1 (122356987): scaffold protein salvador [K16686]
yap1 (122362941): transcriptional coactivator YAP1 [K16687]
wwtr1 (122327625): WW domain-containing transcription regulator protein 1 [K16820]
122355339: FERM domain-containing protein 1 [K16821]
zgc:172136 (122357075): FERM domain-containing protein 1 [K16821]
frmd6 (122356652): FERM domain-containing protein 6 [K16822]

The pathway described above: Hippo signaling pathway - multiple species - Puntigrus tetrazona (Sumatra barb)
KEGG pathway ptet04392
Class: Environmental Information Processing > Signal transduction
